# LOC103325777 targets

Organism: Prunus mume
Source: PlantRegMap
Method: promoter scan with the factor's binding motif, no further support

Genes with the motif in their promoter (1127):
LOC107880480, LOC103338396, LOC103335325, LOC103331925, LOC103343362, LOC103323998, LOC103325687, LOC103341743, LOC103334463, LOC103318962, LOC103336291, LOC103331067, LOC103342843, LOC103320545, LOC103318819, LOC103332463, LOC103320936, LOC103326959, LOC103338542, LOC103331273, LOC103332339, LOC103342926, LOC103321791, LOC103342408, LOC103340303,
LOC103325168, LOC103321190, LOC103330591, LOC103336558, LOC103332951, LOC107880789, LOC103337666, LOC103329382, LOC107880265, LOC103326321, LOC103321960, LOC103343330, LOC103324938, LOC103321873, LOC103332354, LOC103325563, LOC103343022, LOC103340430, LOC103336552, LOC103329265, LOC103329964, LOC103337318, LOC103338970, LOC103334499, LOC103329252,
LOC103341797, LOC107881725, LOC103340097, LOC103327318, LOC103336551, LOC103338425, LOC103336114, LOC103342175, LOC103333175, LOC103333473, LOC103330359, LOC103325654, LOC103330356, LOC103321203, LOC103325314, LOC107880326, LOC107881210, LOC103343036, LOC103323538, LOC103342398, LOC103325003, LOC103343164, TRNAK-UUU, LOC103343619, LOC103321014,
LOC103330527, LOC103330543, LOC103321766, LOC103332173, LOC103344007, LOC103331337, LOC103343024, LOC107881829, LOC103320922, LOC103337595, LOC103327729, LOC103344572, LOC103342245, LOC103335142, LOC103341870, LOC103335223, LOC103319562, LOC103323936, LOC103332174, LOC103335945, LOC103333777, LOC103340652, LOC103325537, LOC103318660, LOC103326103,
LOC103324864, LOC103334462, LOC103319764, LOC103329150, LOC103341617, LOC103337410, LOC103327358, LOC103337626, LOC103337881, LOC103324299, LOC103339352, LOC103338967, LOC103329447, LOC103344397, LOC103324028, LOC103321510, LOC103319372, LOC103338416, LOC103321576, LOC103320540, LOC103336174, LOC103339784, LOC103334182, LOC103336374, LOC103321941,
LOC103340992, LOC103329366, LOC103332615, LOC103331965, LOC103321061, LOC103332741, LOC107880738, LOC103320880, LOC103343517, LOC103331402, LOC103323841, LOC103342774, LOC103342339, LOC103338154, LOC103333852, LOC103330388, LOC103338700, LOC103336972, LOC103338236, LOC103334716, LOC103334510, LOC103320342, LOC103341856, LOC103328496, LOC103320986,
LOC103341589, LOC103337228, LOC103321673, LOC103327991, LOC103324788, LOC103318818, LOC103330058, LOC103324433, LOC103333001, LOC103320830, LOC103332571, LOC103336336, LOC103326433, LOC103334636, LOC103332731, LOC103343370, LOC103342438, LOC103339957, LOC103332849, LOC103332532, LOC103328490, LOC103339318, LOC103326771, LOC103325747, LOC103338640,
LOC103329137, LOC103331856, LOC103335548, LOC103327116, LOC103322213, LOC103323732, LOC103327040, LOC103339272, LOC103339470, LOC107881954, LOC103329887, LOC103343186, LOC103340030, LOC103328759, LOC103338846, LOC103343075, LOC103344652, LOC103338460, LOC107881158, LOC103320230, LOC103340991, LOC103326127, LOC103327297, LOC103335138, LOC103324442,
LOC103339168, LOC103327009, LOC103341318, LOC103333203, LOC107880419, LOC103326370, LOC103334007, LOC103321651, LOC107881099, LOC103325997, LOC103325732, LOC103331023, LOC103326389, LOC103324979, LOC103338437, LOC103328991, LOC103326225, LOC103332280, LOC103336798, LOC103324875, LOC103328962, LOC103343261, LOC103334408, LOC103326274, LOC103336316,
LOC103320424, LOC103322662, LOC103332153, LOC103337260, LOC103335821, LOC107880374, LOC103342112, LOC103327220, LOC103327186, LOC103341348, LOC103328003, LOC103325518, LOC103327573, LOC103344109, LOC103320153, LOC103333084, LOC103337786, LOC103343969, LOC103338648, LOC103326056, LOC103335207, LOC103334505, LOC103321714, LOC103321394, LOC103333273,
LOC103340390, LOC103328355, LOC103335712, LOC103320942, LOC103343042, LOC103331936, LOC103339463, LOC107880097, LOC103321916, LOC103323445, LOC103331833, LOC103343332, LOC103319726, LOC103342580, LOC103322657, LOC103328541, LOC103328084, LOC103330354, LOC103324634, LOC103332200, LOC107881200, LOC103329345, LOC103329153, CBF, LOC107880276,
LOC103338899, LOC103325940, LOC103328588, LOC103321508, LOC103333561, LOC103338337, LOC103323530, LOC103332924, LOC103338406, LOC103338979, LOC103331566, LOC103331532, LOC103322880, LOC103328663, LOC103337495, LOC103328170, LOC103320144, LOC103322458, LOC103335176, LOC103335217, LOC107881744, LOC103326965, LOC103332376, LOC103339197, LOC103339632,
LOC103335900, LOC103333664, LOC107880361, LOC103323154, LOC103337669, LOC103330319, LOC103322826, LOC103343417, LOC103327188, LOC103332922, LOC103320580, LOC103335771, LOC103337138, LOC103319814, LOC103337086, LOC103340082, LOC103339865, LOC103322660, LOC107881793, LOC103335739, LOC103342393, LOC103318534, LOC103329922, LOC103334913, LOC103339898,
LOC107880107, LOC107880873, LOC103318823, LOC103342145, LOC103328722, LOC103339018, LOC103324609, LOC103332070, LOC103323476, LOC103319879, LOC103344607, LOC103337709, LOC103325899, LOC103335741, LOC103324790, TRNAD-GUC, LOC103341024, LOC103340996, LOC103320841, LOC103333087, LOC103325510, LOC103329036, LOC103332412, LOC103322659, LOC103338109,
LOC103338185, LOC103336973, LOC103328957, LOC103329954, LOC103330590, LOC103326130, LOC103324596, LOC103335570, LOC103338107, LOC103319005, LOC103318595, LOC103333893, LOC103318605, LOC103343610, LOC103318940, LOC103333151, LOC103331318, LOC103340594, LOC103319852, LOC103344680, LOC103318797, LOC103321892, LOC103344655, LOC103323259, LOC103337849,
LOC103335954, LOC103333574, LOC103343422, LOC103326087, LOC103329714, LOC103328769, LOC107880092, LOC107881798, LOC103344495, LOC103325503, LOC103327139, LOC103339381, LOC103324067, LOC103334376, LOC103322287, LOC103339908, LOC103326394, LOC103327082, LOC103326499, LOC103330613, LOC103326495, LOC103327534, LOC103319340, LOC103326494, LOC103332163,
LOC103326009, LOC107880249, LOC103326728, LOC103320416, LOC103336885, LOC103339907, LOC103323832, LOC103323437, LOC103339098, LOC103326736, LOC103320395, LOC103334489, LOC103331198, LOC103341530, LOC103337843, LOC103334130, LOC103333617, LOC103331708, LOC103344212, LOC103335562, LOC103328319, LOC103323477, LOC103339731, LOC107882019, LOC103342250,
LOC107881471, LOC103333973, LOC103319619, LOC103319016, LOC103332018, LOC103333656, LOC103335740, LOC107880752, LOC103332029, LOC103323550, LOC103339343, LOC103334314, LOC103322863, LOC103326344, LOC103320185, LOC103324204, LOC103322442, LOC103338748, LOC103333161, LOC103321918, LOC103335049, LOC103326798, LOC103333559, LOC103338346, LOC103327820,
LOC103322099, LOC103333230, LOC103339086, LOC103341511, LOC103325254, LOC103338296, LOC103321604, LOC103326999, LOC103340095, LOC103324983, LOC103328218, LOC103328250, LOC103328460, LOC107881250, LOC103334205, LOC103331468, LOC103330355, LOC103333447, LOC103330865, LOC103336674, LOC103331696, LOC103324859, LOC103330316, LOC103342778, LOC103324572,
LOC103334178, LOC103339757, LOC103341704, LOC103325096, LOC103332619, LOC103335899, LOC103339178, LOC103324249, LOC103340836, LOC103319947, LOC103333430, LOC103325842, LOC103323069, LOC103337898, LOC103340446, LOC103341041, LOC103336985, LOC103332348, LOC103330474, LOC103325707, LOC103330413, TRNAT-UGU, LOC103320982, LOC107881611, LOC103333066,
LOC103329479, LOC103339204, LOC103337793, LOC103320414, LOC103340406, LOC103339845, LOC103330259, LOC103343144, LOC107881743, LOC107881607, LOC103325205, LOC103332293, LOC103331812, LOC103319923, LOC103332144, LOC107880745, LOC103338280, LOC107881713, LOC103341926, LOC103344028, LOC103328563, LOC103337616, LOC103327559, LOC103344074, LOC103334315,
LOC103342906, LOC103343814, LOC103332793, LOC103342151, LOC103331352, LOC103328295, LOC103329998, LOC103324470, LOC103326215, LOC103338070, LOC103326010, LOC103325316, LOC103325655, LOC107881894, LOC107881462, LOC103339560, LOC103343557, LOC103343322, LOC103328308, LOC103332588, LOC103318616, LOC103320746, LOC103337524, LOC103327227, LOC103344500,
LOC107881469, LOC103320413, LOC103339372, LOC103340826, LOC103333292, LOC103337668, LOC103333909, LOC103321189, LOC103328913, LOC103322918, LOC103339476, LOC103322088, LOC103343955, LOC103343133, LOC103324603, LOC103326560, LOC103339033, LOC103340206, LOC103333558, TRNAH-GUG, LOC103325929, LOC103334084, LOC103338796, LOC103321905, LOC103341435,
LOC103320115, LOC103332275, LOC103320767, LOC103328657, LOC103332249, LOC103341648, LOC103320415, LOC103340246, LOC103335988, LOC103323526, LOC103343847, LOC103342236, LOC107880295, LOC103323895, LOC103329237, LOC103339701, LOC103339101, LOC103322684, LOC103327410, LOC103328499, LOC103328635, LOC103326325, LOC103326552, LOC103327996, LOC103334801,
LOC103339744, LOC103318985, LOC103337840, LOC103328751, LOC103318678, LOC103337987, LOC103330737, LOC103333180, LOC103323632, LOC103326426, LOC103330362, LOC103326067, LOC103344714, LOC103319511, LOC103326990, LOC103335853, LOC103340147, LOC103342379, LOC103336612, LOC103332670, LOC103325401, LOC103321038, LOC103328778, LOC107880377, LOC103334263,
LOC103340505, LOC103326751, LOC103320992, LOC103344099, LOC103323308, LOC103326088, LOC103320609, LOC103344210, LOC103337880, LOC103340755, LOC103332806, LOC103335255, LOC103325762, LOC103343714, LOC103322479, LOC103329500, LOC103332659, LOC103334260, LOC103334441, LOC103320714, TRNAV-CAC, LOC103331185, LOC103319006, LOC103339611, LOC107880268,
LOC103339391, LOC103327218, LOC103340770, LOC103327558, LOC103338335, LOC103344244, LOC103334891, LOC103329638, LOC103321654, LOC103326106, LOC103342362, LOC103326902, LOC103322152, LOC103338954, LOC103320822, LOC103338155, LOC103322576, LOC103323974, LOC103322565, LOC103331732, LOC103325107, LOC103344134, LOC103322989, LOC103324711, LOC103334710,
LOC103321524, LOC103319675, LOC103327703, LOC103340900, LOC103330177, LOC103343233, LOC103342587, LOC103338258, LOC103339608, LOC107880916, LOC103343289, LOC103338849, LOC103331367, LOC103343090, LOC103333207, LOC107880986, LOC103330110, LOC103330632, LOC103333004, LOC103324234, LOC103327024, LOC103337227, LOC103322522, LOC103330305, LOC103336618,
LOC103321301, LOC103320935, LOC103327102, LOC103340307, LOC103328669, LOC103338566, LOC103321000, LOC103327596, LOC103327934, LOC103322400, LOC107881467, LOC103328713, LOC103341050, LOC103334536, LOC103340781, LOC103342601, LOC103332244, LOC103338512, LOC103328233, LOC103339728, LOC103332096, LOC103324376, LOC103338714, LOC103328839, LOC103330109,
LOC103330729, LOC107880263, LOC103324195, LOC103341499, LOC103323856, LOC103342583, LOC103337239, LOC103327871, LOC103336084, LOC103341208, LOC103329912, LOC103342986, LOC103328648, LOC103320581, LOC103338859, LOC103324448, LOC103332292, LOC103341583, LOC103335007, LOC103323225, LOC103343780, LOC103333336, LOC103328765, LOC103322533, LOC103335289,
LOC103321049, LOC103334037, LOC103341646, LOC103328819, LOC103319007, LOC103336929, LOC103321906, LOC103327779, LOC103342203, LOC103331471, LOC103323617, LOC103342873, LOC103321460, LOC107882092, LOC103335168, LOC103333085, LOC103319420, LOC103332009, LOC103328038, LOC103322249, LOC103327032, LOC103332632, LOC103323106, LOC103335614, LOC103327266,
LOC103329293, LOC103343547, LOC103319346, LOC107881602, LOC107880680, LOC103344620, LOC103336142, LOC103324862, LOC103319690, LOC107880967, LOC107880732, LOC103322631, LOC103338463, LOC103342679, LOC103321211, LOC103323467, LOC103325585, LOC103329214, LOC103338547, LOC103341925, LOC103339574, LOC103325335, LOC103343628, LOC103324023, LOC103323586,
LOC107880561, LOC103322853, LOC103338602, LOC103344640, LOC103330972, LOC103327293, LOC103324503, LOC103321488, LOC103333870, LOC103339682, LOC103332481, LOC103331886, LOC103336821, LOC103341669, LOC103326882, LOC107880672, LOC103320964, LOC103337742, LOC103342863, LOC103327049, LOC103328309, LOC103328791, LOC103321509, LOC103325373, LOC103336353,
LOC103328511, LOC103337574, LOC103324155, LOC103341088, LOC107882065, LOC107881931, LOC103327810, LOC103339537, LOC103333805, LOC103320910, LOC103342435, LOC103333923, LOC103324422, LOC103330594, LOC103330306, LOC103327800, LOC103340474, LOC103328770, LOC103336556, LOC103330332, LOC103327697, LOC103326500, LOC103323524, LOC103322399, LOC103330844,
LOC103337764, LOC103330652, LOC103335197, LOC103324315, LOC103337792, LOC103343121, LOC103337263, LOC103334829, LOC103328685, LOC103329695, LOC103322615, LOC103329510, LOC103326741, LOC103326725, LOC103325324, LOC103330360, LOC103321270, LOC103320420, LOC103335476, LOC103318695, LOC103318728, LOC103340292, LOC103331770, LOC103323513, LOC103337355,
LOC103328109, LOC103329512, LOC103334099, LOC103318853, LOC103339167, LOC103343929, LOC103328060, LOC103323427, LOC103342364, LOC103341478, LOC103320277, LOC103329182, LOC103327553, LOC103334041, LOC103337607, LOC103342301, LOC103319914, LOC103323201, LOC103322403, LOC103333901, LOC103338051, LOC103337518, LOC103328159, LOC103324696, LOC103320195,
LOC103328123, LOC103329183, LOC103325765, LOC103338066, LOC103321233, LOC103319693, LOC103319996, LOC103338534, LOC103318691, LOC103338797, LOC103330412, LOC107880511, LOC103332015, LOC103338262, LOC103341605, LOC103324764, LOC103332359, LOC103335206, LOC103319246, LOC103327664, LOC103343626, LOC103339004, LOC103333969, LOC103333242, LOC107881202,
LOC103326724, LOC103341293, LOC103342789, LOC103336555, LOC103333308, LOC103324656, LOC103341325, LOC103343375, LOC103340655, LOC103334781, LOC103326027, LOC103326554, LOC103333504, LOC103326867, LOC103338500, LOC103331201, LOC103332985, LOC103322098, LOC103331835, LOC107880482, LOC103333490, LOC103329917, LOC103320184, LOC103328649, LOC103344307,
LOC103340915, LOC103322982, LOC107881119, LOC103341358, LOC103318972, LOC103340573, LOC103321779, LOC103344584, LOC103332161, LOC103341702, LOC103342007, LOC103321563, LOC103320629, LOC107880479, LOC103332893, LOC103333512, LOC103325684, LOC103320862, LOC103323483, LOC103341251, LOC107880559, LOC103334354, LOC103339345, LOC103324196, LOC103331609,
LOC103318577, LOC103344024, LOC103331239, LOC103335375, LOC103330545, LOC103329591, LOC103341972, LOC103326285, LOC103318941, LOC103326753, LOC103337562, LOC103333343, LOC103322700, LOC103322540, LOC103338042, LOC103328874, LOC103342387, LOC103325245, LOC103328946, LOC103331810, LOC103342240, LOC103328318, LOC103344713, LOC103338114, LOC103338220,
LOC103321541, LOC103320628, LOC103340957, LOC103340083, LOC103334515, LOC103326516, LOC103320038, LOC103344094, LOC103336593, LOC103344561, LOC103325638, LOC103326991, LOC103331365, LOC103341735, LOC103319876, LOC103343741, LOC103324904, LOC103324384, LOC103336844, LOC103341772, LOC103319812, LOC103342310, LOC103333650, LOC103321364, LOC103341402,
LOC103332656, LOC103334988, LOC103319023, LOC103323031, LOC103321455, LOC103337214, LOC103327338, LOC103328771, LOC103335552, LOC107880882, LOC103326686, LOC103321939, LOC103328678, LOC103321410, LOC103320298, LOC103320782, LOC103327913, LOC103331881, LOC103324686, LOC103324306, LOC107880375, LOC103335681, LOC107881317, LOC103327551, LOC103325059,
LOC103331731, LOC107882037, LOC103322378, LOC103332372, LOC103327535, LOC103330358, LOC103332848, LOC103328961, LOC103329960, LOC103324869, LOC103335713, LOC103337933, LOC107881706, LOC103343274, LOC103330546, LOC103334923, LOC103323984, LOC103336146, LOC103340336, LOC103332763, LOC103343924, LOC103323470, LOC103334071, LOC103338529, LOC103327268,
LOC103333585, LOC103339194, LOC103331001, LOC103332542, LOC103318567, LOC103336496, LOC103332890, LOC103332684, LOC107881882, LOC103344570, LOC103325211, LOC103331277, LOC103343395, LOC103325759, LOC103328158, LOC103342522, LOC103334819, LOC103318782, LOC103319995, LOC103337998, LOC103338973, LOC103322735, LOC103321966, LOC103336124, LOC103324669,
LOC103326754, LOC103322870, LOC103324954, LOC103319158, LOC103335811, LOC103328654, LOC107881095, LOC103341404, LOC103339803, LOC103321506, LOC103341142, LOC103321739, LOC103337198, LOC103324873, LOC103327291, LOC103337466, LOC103343708, LOC103329616, LOC103342300, LOC103342641, LOC103343068, LOC103323319, LOC103331977, LOC103331748, LOC103337085,
LOC107880906, LOC103330535

Product: transcription factor MYB58
